Gene list: KEGG_CELL_CYCLE_ARREST_PROTEIN_BUB3
Species: Populus trichocarpa
Database: PlantGSEA
Description: cell cycle arrest protein BUB3

Genes (3):
Potri.001G295100, Potri.008G092100, Potri.009G089200
